# C5-Branched dibasic acid metabolism - Paenibacillus salivarius
KEGG pathway pady00660
Organism: Paenibacillus salivarius (Prokaryotes > Bacteria > Bacilli > Paenibacillus)
Genes are placed on KEGG's reference pathway by orthology. The organism may not use every step.
Only part of this genome's gene assignments is listed here.
Class: Metabolism > Carbohydrate metabolism

## Reactions
  (R)-2-Methylmalate <=> 2-Methylmaleate. (R)-2-Methylmalate <=> 2-Methylmaleate + H2O (R03896, EC 4.2.1.35). Catalysed by 3-isopropylmalate/(R)-2-methylmalate dehydratase small subunit: leuD (ACSFXJ_11535).
  2-Methylmaleate <=> D-erythro-3-Methylmalate. 2-Methylmaleate + H2O <=> D-erythro-3-Methylmalate (R03898, EC 4.2.1.35). Catalysed by 3-isopropylmalate/(R)-2-methylmalate dehydratase small subunit: leuD.
  D-erythro-3-Methylmalate <=> 2-Oxobutanoate. 2-Oxobutanoate + CO2 + NADH + H+ <=> D-erythro-3-Methylmalate + NAD+ (R00994, EC 1.1.1.85). Catalysed by 3-isopropylmalate dehydrogenase: leuB (ACSFXJ_18640).
  Pyruvate => (S)-2-Acetolactate. (S)-2-Acetolactate + CO2 <=> 2 Pyruvate (R00226, EC 2.2.1.6). Catalysed by acetolactate synthase I/III small subunit: ilvN (ACSFXJ_18650).
  Itaconate <=> Itaconyl-CoA. ATP + Itaconate + CoA <=> ADP + Orthophosphate + Itaconyl-CoA (R02404, EC 6.2.1.5). Catalysed by succinyl-CoA synthetase alpha subunit: sucD (ACSFXJ_15615); succinyl-CoA synthetase beta subunit: sucC (ACSFXJ_15620).
